A KEGG organism pathway
Organism: Paraburkholderia caribensis (Prokaryotes > Bacteria > Betaproteobacteria > Paraburkholderia)
Genes are placed on KEGG's reference pathway by orthology. The organism may not use every step.

## Reactions
  2-Hydroxy-2,4-pentadienoate => 4-Hydroxy-2-oxopentanoate. 2-Hydroxy-2,4-pentadienoate + H2O <=> 4-Hydroxy-2-oxopentanoate (R02601, EC 4.2.1.80). Catalysed by 2-keto-4-pentenoate hydratase: K788_0003906, K788_0000844.
  2-Hydroxymuconate <=> gamma-Oxalocrotonate (R03966, EC 5.3.2.6). Catalysed by 4-oxalocrotonate tautomerase: K788_0004383, K788_0004370, K788_0006086, K788_0001876, K788_0007574, K788_0004382, K788_0003943.

This pathway is Dioxin degradation - Paraburkholderia caribensis.
KEGG pathway bcai00621
Class: Metabolism > Xenobiotics biodegradation and metabolism
